UDP-alpha-D-glucuronate biosynthesis in Amycolatopsis decaplanina DSM 44594

Class: Nucleotide-sugar biosynthesis. Proteins placed by automatic annotation (unreviewed entries).

Sub-pathway: UDP-alpha-D-glucuronate from UDP-alpha-D-glucose
Step 1 of 1: UDP-glucose 6-dehydrogenase (EC 1.1.1.22). Genes: H074_11952 (M2YGJ0), H074_12917 (M2ZHW4)
  UDP-alpha-D-glucose + 2 NAD(+) + H2O = UDP-alpha-D-glucuronate + 2 NADH + 3 H(+) [RHEA:23596]
